Streptomycin biosynthesis in Evtepia gabavorus (metagenomic species pangenome msp_0509)
Subsystem of Gut microbiome atlas model msp_0509, a genome-scale metabolic model of Evtepia gabavorus (metagenomic species pangenome msp_0509). It holds 4 reactions.
The model file names no subsystems; reactions are grouped by the subsystem or pathway that their identifiers have in BiGG, VMH, KEGG or MetaCyc, so a group may be only a fragment of its pathway.

- ATP + D-Glucose -> ADP + D-glucose-6-phosphate in the cytosol. ATP:D-glucose 6-phosphotransferase (EC 2.7.1.1, 2.7.1.2), no gene assigned.
- NADH + H+ + 2-Inosose -> NAD + L-Inositol in the cytosol. myo-Inositol:NAD+ 2-oxidoreductase (EC 1.1.1.18), no gene assigned.
- H2O + Inositol 3-phosphate -> Phosphate + H+ + L-Inositol in the cytosol. 1D-myo-Inositol 3-phosphate phosphahydrolase (EC 3.1.3.25), no gene assigned.
- Glucose-1-phosphate + TTP <-> PPi + dTDPglucose in the cytosol. dTTP:alpha-D-glucose-1-phosphate thymidylyltransferase (EC 2.7.7.24, 2.7.7.33), no gene assigned.